A KEGG organism pathway
Organism: Musa acuminata (dessert banana) (Eukaryotes > Plants > Monocots > Banana family)
The steps and any description are KEGG's general ones. This genome's genes are matched to them by orthology.

Reaction sequence 1:
Step 1: Acetyl-[acyl-carrier protein] + Malonyl-[acyl-carrier protein] => Acetoacetyl-[acp]. Acetyl-[acyl-carrier protein] + Malonyl-[acyl-carrier protein] <=> Acetoacetyl-[acp] + CO2 + Acyl-carrier protein (R04355, EC 2.3.1.179). Catalysed by 3-oxoacyl-[acyl-carrier-protein] synthase II: 103977439, 103977160, 103968502, 103974014, 103985494, 103975111.
Step 2: Acetoacetyl-[acp] <=> (3R)-3-Hydroxybutanoyl-[acyl-carrier protein]. (3R)-3-Hydroxybutanoyl-[acyl-carrier protein] + NADP+ <=> Acetoacetyl-[acp] + NADPH + H+ (R04533, EC 1.1.1.100). Catalysed by 3-oxoacyl-[acyl-carrier protein] reductase: 103978512, 103990924, 103990353, 103997193, 103993857, 103995106, 103988860, 103988862.
Step 3: (3R)-3-Hydroxybutanoyl-[acyl-carrier protein] <=> But-2-enoyl-[acyl-carrier protein]. (3R)-3-Hydroxybutanoyl-[acyl-carrier protein] <=> But-2-enoyl-[acyl-carrier protein] + H2O (R04428, EC 4.2.1.59). Catalysed by 3-hydroxyacyl-[acyl-carrier-protein] dehydratase: 103997424, 103987064.
Step 4: But-2-enoyl-[acyl-carrier protein] <=> Butyryl-[acp]. Butyryl-[acp] + NAD+ <=> But-2-enoyl-[acyl-carrier protein] + NADH + H+ (R04429, EC 1.3.1.9). Catalysed by enoyl-[acyl-carrier protein] reductase I: 103983280, 103993437. Alternatively: Butyryl-[acp] + NADP+ <=> But-2-enoyl-[acyl-carrier protein] + NADPH + H+ (R04430, EC 1.3.1.10, 1.3.1.-). Catalysed by enoyl-[acyl-carrier protein] reductase I: 103983280, 103993437; mitochondrial enoyl-[acyl-carrier protein] reductase / trans-2-enoyl-CoA reductase: 103994820.
Step 5: Butyryl-[acp] + Malonyl-[acyl-carrier protein] => 3-Oxohexanoyl-[acp]. Butyryl-[acp] + Malonyl-[acyl-carrier protein] <=> 3-Oxohexanoyl-[acp] + CO2 + Acyl-carrier protein (R04952, EC 2.3.1.179). Catalysed by 3-oxoacyl-[acyl-carrier-protein] synthase II: 103977439, 103977160, 103968502, 103974014, 103985494, 103975111.
Step 6: 3-Oxohexanoyl-[acp] <=> (3R)-3-Hydroxyhexanoyl-[acyl-carrier protein]. (3R)-3-Hydroxyhexanoyl-[acyl-carrier protein] + NADP+ <=> 3-Oxohexanoyl-[acp] + NADPH + H+ (R04953, EC 1.1.1.100). Catalysed by 3-oxoacyl-[acyl-carrier protein] reductase: 103978512, 103990924, 103990353, 103997193, 103993857, 103995106, 103988860, 103988862.
Step 7: (3R)-3-Hydroxyhexanoyl-[acyl-carrier protein] <=> trans-Hex-2-enoyl-[acp]. (3R)-3-Hydroxyhexanoyl-[acyl-carrier protein] <=> trans-Hex-2-enoyl-[acp] + H2O (R04954, EC 4.2.1.59). Catalysed by 3-hydroxyacyl-[acyl-carrier-protein] dehydratase: 103997424, 103987064.
Step 8: trans-Hex-2-enoyl-[acp] <=> Hexanoyl-[acp]. Hexanoyl-[acp] + NAD+ <=> trans-Hex-2-enoyl-[acp] + NADH + H+ (R04955, EC 1.3.1.9). Catalysed by enoyl-[acyl-carrier protein] reductase I: 103983280, 103993437. Alternatively: Hexanoyl-[acp] + NADP+ <=> trans-Hex-2-enoyl-[acp] + NADPH + H+ (R04956, EC 1.3.1.10, 1.3.1.-). Catalysed by enoyl-[acyl-carrier protein] reductase I: 103983280, 103993437; mitochondrial enoyl-[acyl-carrier protein] reductase / trans-2-enoyl-CoA reductase: 103994820.
Step 9: Hexanoyl-[acp] + Malonyl-[acyl-carrier protein] => 3-Oxooctanoyl-[acp]. Hexanoyl-[acp] + Malonyl-[acyl-carrier protein] <=> 3-Oxooctanoyl-[acp] + CO2 + Acyl-carrier protein (R04957, EC 2.3.1.179). Catalysed by 3-oxoacyl-[acyl-carrier-protein] synthase II: 103977439, 103977160, 103968502, 103974014, 103985494, 103975111.
Step 10: 3-Oxooctanoyl-[acp] <=> (3R)-3-Hydroxyoctanoyl-[acyl-carrier protein]. (3R)-3-Hydroxyoctanoyl-[acyl-carrier protein] + NADP+ <=> 3-Oxooctanoyl-[acp] + NADPH + H+ (R04536, EC 1.1.1.100). Catalysed by 3-oxoacyl-[acyl-carrier protein] reductase: 103978512, 103990924, 103990353, 103997193, 103993857, 103995106, 103988860, 103988862.
Step 11: (3R)-3-Hydroxyoctanoyl-[acyl-carrier protein] <=> trans-Oct-2-enoyl-[acp]. (3R)-3-Hydroxyoctanoyl-[acyl-carrier protein] <=> trans-Oct-2-enoyl-[acp] + H2O (R04537, EC 4.2.1.59). Catalysed by 3-hydroxyacyl-[acyl-carrier-protein] dehydratase: 103997424, 103987064.
Step 12: trans-Oct-2-enoyl-[acp] <=> Octanoyl-[acp]. Octanoyl-[acp] + NAD+ <=> trans-Oct-2-enoyl-[acp] + NADH + H+ (R04958, EC 1.3.1.9). Catalysed by enoyl-[acyl-carrier protein] reductase I: 103983280, 103993437. Alternatively: Octanoyl-[acp] + NADP+ <=> trans-Oct-2-enoyl-[acp] + NADPH + H+ (R04959, EC 1.3.1.10, 1.3.1.-). Catalysed by enoyl-[acyl-carrier protein] reductase I: 103983280, 103993437; mitochondrial enoyl-[acyl-carrier protein] reductase / trans-2-enoyl-CoA reductase: 103994820.
Step 13: Octanoyl-[acp] + Malonyl-[acyl-carrier protein] => 3-Oxodecanoyl-[acp]. Octanoyl-[acp] + Malonyl-[acyl-carrier protein] <=> 3-Oxodecanoyl-[acp] + CO2 + Acyl-carrier protein (R04960, EC 2.3.1.179). Catalysed by 3-oxoacyl-[acyl-carrier-protein] synthase II: 103977439, 103977160, 103968502, 103974014, 103985494, 103975111.
Step 14: 3-Oxodecanoyl-[acp] <=> (3R)-3-Hydroxydecanoyl-[acyl-carrier protein]. (3R)-3-Hydroxydecanoyl-[acyl-carrier protein] + NADP+ <=> 3-Oxodecanoyl-[acp] + NADPH (R04534, EC 1.1.1.100). Catalysed by 3-oxoacyl-[acyl-carrier protein] reductase: 103978512, 103990924, 103990353, 103997193, 103993857, 103995106, 103988860, 103988862.
Step 15: (3R)-3-Hydroxydecanoyl-[acyl-carrier protein] <=> trans-Dec-2-enoyl-[acp]. (3R)-3-Hydroxydecanoyl-[acyl-carrier protein] <=> trans-Dec-2-enoyl-[acp] + H2O (R04535, EC 4.2.1.59). Catalysed by 3-hydroxyacyl-[acyl-carrier-protein] dehydratase: 103997424, 103987064.
Step 16: trans-Dec-2-enoyl-[acp] <=> Decanoyl-[acp]. Decanoyl-[acp] + NAD+ <=> trans-Dec-2-enoyl-[acp] + NADH + H+ (R04961, EC 1.3.1.9). Catalysed by enoyl-[acyl-carrier protein] reductase I: 103983280, 103993437. Alternatively: Decanoyl-[acp] + NADP+ <=> trans-Dec-2-enoyl-[acp] + NADPH + H+ (R04962, EC 1.3.1.10, 1.3.1.-). Catalysed by enoyl-[acyl-carrier protein] reductase I: 103983280, 103993437; mitochondrial enoyl-[acyl-carrier protein] reductase / trans-2-enoyl-CoA reductase: 103994820.
Step 17: Decanoyl-[acp] + Malonyl-[acyl-carrier protein] => 3-Oxododecanoyl-[acp]. Decanoyl-[acp] + Malonyl-[acyl-carrier protein] <=> 3-Oxododecanoyl-[acp] + CO2 + Acyl-carrier protein (R04963, EC 2.3.1.179). Catalysed by 3-oxoacyl-[acyl-carrier-protein] synthase II: 103977439, 103977160, 103968502, 103974014, 103985494, 103975111.
Step 18: 3-Oxododecanoyl-[acp] <=> (3R)-3-Hydroxydodecanoyl-[acyl-carrier protein]. (3R)-3-Hydroxydodecanoyl-[acyl-carrier protein] + NADP+ <=> 3-Oxododecanoyl-[acp] + NADPH + H+ (R04964, EC 1.1.1.100). Catalysed by 3-oxoacyl-[acyl-carrier protein] reductase: 103978512, 103990924, 103990353, 103997193, 103993857, 103995106, 103988860, 103988862.
Step 19: (3R)-3-Hydroxydodecanoyl-[acyl-carrier protein] <=> trans-Dodec-2-enoyl-[acp]. (3R)-3-Hydroxydodecanoyl-[acyl-carrier protein] <=> trans-Dodec-2-enoyl-[acp] + H2O (R04965, EC 4.2.1.59). Catalysed by 3-hydroxyacyl-[acyl-carrier-protein] dehydratase: 103997424, 103987064.
Step 20: trans-Dodec-2-enoyl-[acp] <=> Dodecanoyl-[acyl-carrier protein]. Dodecanoyl-[acyl-carrier protein] + NAD+ <=> trans-Dodec-2-enoyl-[acp] + NADH + H+ (R04724, EC 1.3.1.9). Catalysed by enoyl-[acyl-carrier protein] reductase I: 103983280, 103993437. Alternatively: Dodecanoyl-[acyl-carrier protein] + NADP+ <=> trans-Dodec-2-enoyl-[acp] + NADPH + H+ (R04725, EC 1.3.1.10, 1.3.1.-). Catalysed by enoyl-[acyl-carrier protein] reductase I: 103983280, 103993437; mitochondrial enoyl-[acyl-carrier protein] reductase / trans-2-enoyl-CoA reductase: 103994820.
Step 21: Dodecanoyl-[acyl-carrier protein] + Malonyl-[acyl-carrier protein] => 3-Oxotetradecanoyl-[acp]. Dodecanoyl-[acyl-carrier protein] + Malonyl-[acyl-carrier protein] <=> 3-Oxotetradecanoyl-[acp] + CO2 + Acyl-carrier protein (R04726, EC 2.3.1.179). Catalysed by 3-oxoacyl-[acyl-carrier-protein] synthase II: 103977439, 103977160, 103968502, 103974014, 103985494, 103975111.
Step 22: 3-Oxotetradecanoyl-[acp] <=> (3R)-3-Hydroxytetradecanoyl-[acyl-carrier protein]. (3R)-3-Hydroxytetradecanoyl-[acyl-carrier protein] + NADP+ <=> 3-Oxotetradecanoyl-[acp] + NADPH + H+ (R04566, EC 1.1.1.100). Catalysed by 3-oxoacyl-[acyl-carrier protein] reductase: 103978512, 103990924, 103990353, 103997193, 103993857, 103995106, 103988860, 103988862.
Step 23: (3R)-3-Hydroxytetradecanoyl-[acyl-carrier protein] <=> trans-Tetradec-2-enoyl-[acp]. (3R)-3-Hydroxytetradecanoyl-[acyl-carrier protein] <=> trans-Tetradec-2-enoyl-[acp] + H2O (R04568, EC 4.2.1.59). Catalysed by 3-hydroxyacyl-[acyl-carrier-protein] dehydratase: 103997424, 103987064.
Step 24: trans-Tetradec-2-enoyl-[acp] <=> Tetradecanoyl-[acp]. Tetradecanoyl-[acp] + NAD+ <=> trans-Tetradec-2-enoyl-[acp] + NADH + H+ (R04966, EC 1.3.1.9). Catalysed by enoyl-[acyl-carrier protein] reductase I: 103983280, 103993437. Alternatively: Tetradecanoyl-[acp] + NADP+ <=> trans-Tetradec-2-enoyl-[acp] + NADPH + H+ (R04967, EC 1.3.1.10, 1.3.1.-). Catalysed by enoyl-[acyl-carrier protein] reductase I: 103983280, 103993437; mitochondrial enoyl-[acyl-carrier protein] reductase / trans-2-enoyl-CoA reductase: 103994820.
Step 25: Tetradecanoyl-[acp] + Malonyl-[acyl-carrier protein] => 3-Oxohexadecanoyl-[acp]. Tetradecanoyl-[acp] + Malonyl-[acyl-carrier protein] <=> 3-Oxohexadecanoyl-[acp] + CO2 + Acyl-carrier protein (R04968, EC 2.3.1.179). Catalysed by 3-oxoacyl-[acyl-carrier-protein] synthase II: 103977439, 103977160, 103968502, 103974014, 103985494, 103975111.
Step 26: 3-Oxohexadecanoyl-[acp] <=> (3R)-3-Hydroxypalmitoyl-[acyl-carrier protein]. (3R)-3-Hydroxypalmitoyl-[acyl-carrier protein] + NADP+ <=> 3-Oxohexadecanoyl-[acp] + NADPH + H+ (R04543, EC 1.1.1.100). Catalysed by 3-oxoacyl-[acyl-carrier protein] reductase: 103978512, 103990924, 103990353, 103997193, 103993857, 103995106, 103988860, 103988862.
Step 27: (3R)-3-Hydroxypalmitoyl-[acyl-carrier protein] <=> trans-Hexadec-2-enoyl-[acp]. (3R)-3-Hydroxypalmitoyl-[acyl-carrier protein] <=> trans-Hexadec-2-enoyl-[acp] + H2O (R04544, EC 4.2.1.59). Catalysed by 3-hydroxyacyl-[acyl-carrier-protein] dehydratase: 103997424, 103987064.
Step 28: trans-Hexadec-2-enoyl-[acp] <=> Hexadecanoyl-[acp]. Hexadecanoyl-[acp] + NAD+ <=> trans-Hexadec-2-enoyl-[acp] + NADH + H+ (R04969, EC 1.3.1.9). Catalysed by enoyl-[acyl-carrier protein] reductase I: 103983280, 103993437. Alternatively: Hexadecanoyl-[acp] + NADP+ <=> trans-Hexadec-2-enoyl-[acp] + NADPH + H+ (R04970, EC 1.3.1.10, 1.3.1.-). Catalysed by enoyl-[acyl-carrier protein] reductase I: 103983280, 103993437; mitochondrial enoyl-[acyl-carrier protein] reductase / trans-2-enoyl-CoA reductase: 103994820.

Reaction sequence 2 (genes listed for only part of it):
Step 1: Acetyl-CoA <=> Malonyl-CoA. ATP + Acetyl-CoA + HCO3- <=> ADP + Orthophosphate + Malonyl-CoA (R00742, EC 6.4.1.2). Catalysed by acetyl-CoA carboxylase, biotin carboxylase subunit: 103996344, 103981025; acetyl-CoA carboxylase carboxyl transferase subunit alpha: 103981213; acetyl-CoA carboxylase biotin carboxyl carrier protein: 103992921, 103994133, 103979833; acetyl-CoA carboxylase / biotin carboxylase 1: 103968636.
Step 2: Malonyl-CoA => Malonyl-[acyl-carrier protein]. Malonyl-CoA + Acyl-carrier protein <=> CoA + Malonyl-[acyl-carrier protein] (R01626, EC 2.3.1.39). Catalysed by [acyl-carrier-protein] S-malonyltransferase: 103996954.
Step 3: From the substrate of step 1: Acetyl-CoA => Acetyl-[acyl-carrier protein]. Reaction R01624. No gene is listed for this step.
Step 4: Acetyl-[acyl-carrier protein] + Malonyl-[acyl-carrier protein] => Acetoacetyl-[acp]. Reaction R04355 (103977439, 103977160, 103968502, 103974014, 103985494, 103975111), as in step 1 of reaction sequence 1.
* Alternative to steps 3-4: Acetyl-CoA + Malonyl-[acyl-carrier protein] => Acetoacetyl-[acp]. Acetyl-CoA + Malonyl-[acyl-carrier protein] <=> Acetoacetyl-[acp] + CoA + CO2 (R10707, EC 2.3.1.180). Catalysed by 3-oxoacyl-[acyl-carrier-protein] synthase III: 103985538, 103989535.

Further reactions:
* Hexadecanoic acid => Palmitoyl-CoA. ATP + Hexadecanoic acid + CoA <=> AMP + Palmitoyl-CoA + Diphosphate (R01280, EC 6.2.1.3). Catalysed by long-chain-fatty-acid---CoA ligase: 103979689, 103987799, 103971261, 103987074, 103995860, 103993123, 103994281, 103976051, 103995151, 103993316.
* Acyl-[acyl-carrier protein] + Malonyl-[acyl-carrier protein] => 3-Oxoacyl-[acyl-carrier protein]. Acyl-[acyl-carrier protein] + Malonyl-[acyl-carrier protein] <=> 3-Oxoacyl-[acyl-carrier protein] + CO2 + Acyl-carrier protein (R02768, EC 2.3.1.179). Catalysed by 3-oxoacyl-[acyl-carrier-protein] synthase II: 103977439, 103977160, 103968502, 103974014, 103985494, 103975111.
* 3-Oxoacyl-[acyl-carrier protein] <=> (3R)-3-Hydroxyacyl-[acyl-carrier protein]. (3R)-3-Hydroxyacyl-[acyl-carrier protein] + NADP+ <=> 3-Oxoacyl-[acyl-carrier protein] + NADPH + H+ (R02767, EC 1.1.1.100). Catalysed by 3-oxoacyl-[acyl-carrier protein] reductase: 103978512, 103990924, 103990353, 103997193, 103993857, 103995106, 103988860, 103988862.
* (3R)-3-Hydroxyacyl-[acyl-carrier protein] <=> trans-2,3-Dehydroacyl-[acyl-carrier protein]. (3R)-3-Hydroxyacyl-[acyl-carrier protein] <=> trans-2,3-Dehydroacyl-[acyl-carrier protein] + H2O (R10208, EC 4.2.1.59). Catalysed by 3-hydroxyacyl-[acyl-carrier-protein] dehydratase: 103997424, 103987064.
* trans-2,3-Dehydroacyl-[acyl-carrier protein] <=> Acyl-[acyl-carrier protein]. Acyl-[acyl-carrier protein] + NAD+ <=> trans-2,3-Dehydroacyl-[acyl-carrier protein] + NADH + H+ (R01403, EC 1.3.1.9). Catalysed by enoyl-[acyl-carrier protein] reductase I: 103983280, 103993437.
* trans-2,3-Dehydroacyl-[acyl-carrier protein] <=> Acyl-[acyl-carrier protein]. Acyl-[acyl-carrier protein] + NADP+ <=> trans-2,3-Dehydroacyl-[acyl-carrier protein] + NADPH + H+ (R01404, EC 1.3.1.10, 1.3.1.-). Catalysed by enoyl-[acyl-carrier protein] reductase I: 103983280, 103993437; mitochondrial enoyl-[acyl-carrier protein] reductase / trans-2-enoyl-CoA reductase: 103994820.
* Hexadecanoyl-[acp] + Malonyl-[acyl-carrier protein] => 3-Oxostearoyl-[acp]. Hexadecanoyl-[acp] + Malonyl-[acyl-carrier protein] <=> 3-Oxostearoyl-[acp] + Acyl-carrier protein + CO2 (R07762, EC 2.3.1.179). Catalysed by 3-oxoacyl-[acyl-carrier-protein] synthase II: 103977439, 103977160, 103968502, 103974014, 103985494, 103975111.
* 3-Oxostearoyl-[acp] <=> (3R)-3-Hydroxyoctadecanoyl-[acyl-carrier protein]. 3-Oxostearoyl-[acp] + NADPH + H+ <=> (3R)-3-Hydroxyoctadecanoyl-[acyl-carrier protein] + NADP+ (R07763, EC 1.1.1.100). Catalysed by 3-oxoacyl-[acyl-carrier protein] reductase: 103978512, 103990924, 103990353, 103997193, 103993857, 103995106, 103988860, 103988862.
* (3R)-3-Hydroxyoctadecanoyl-[acyl-carrier protein] <=> (2E)-Octadecenoyl-[acp]. (3R)-3-Hydroxyoctadecanoyl-[acyl-carrier protein] <=> (2E)-Octadecenoyl-[acp] + H2O (R07764, EC 2.3.1.-, 4.2.1.-). Catalysed by 3-hydroxyacyl-[acyl-carrier-protein] dehydratase: 103997424, 103987064.
* (2E)-Octadecenoyl-[acp] <=> Octadecanoyl-[acyl-carrier protein]. (2E)-Octadecenoyl-[acp] + NADH + H+ <=> Octadecanoyl-[acyl-carrier protein] + NAD+ (R07765, EC 1.3.1.9). Catalysed by enoyl-[acyl-carrier protein] reductase I: 103983280, 103993437.
* Octadecanoyl-[acyl-carrier protein] => Oleoyl-[acyl-carrier protein]. Octadecanoyl-[acyl-carrier protein] + 2 Reduced ferredoxin + Oxygen + 2 H+ <=> Oleoyl-[acyl-carrier protein] + 2 Oxidized ferredoxin + 2 H2O (R03370, EC 1.14.19.2). Catalysed by acyl-[acyl-carrier protein] desaturase: 103991122, 103995678, 103986750, 103993490, 103994155, 103992586, 103989250, 103986039.
* Oleoyl-[acyl-carrier protein] => (9Z)-Octadecenoic acid. Oleoyl-[acyl-carrier protein] + H2O <=> Acyl-carrier protein + (9Z)-Octadecenoic acid (R02814, EC 3.1.2.14). Catalysed by fatty acyl-ACP thioesterase A: 103993492.
* Octadecanoyl-[acyl-carrier protein] => Octadecanoic acid. Octadecanoyl-[acyl-carrier protein] + H2O <=> Acyl-carrier protein + Octadecanoic acid (R08163, EC 3.1.2.14). Catalysed by fatty acyl-ACP thioesterase A: 103993492.
* Octanoyl-[acp] => Octanoic acid. Octanoyl-[acp] + H2O <=> Acyl-carrier protein + Octanoic acid (R08157, EC 3.1.2.21). Catalysed by fatty acyl-ACP thioesterase B: 103992592, 103999297, 103986019, 103975330, 103986595.
* Decanoyl-[acp] => Decanoic acid. Decanoyl-[acp] + H2O <=> Acyl-carrier protein + Decanoic acid (R08158, EC 3.1.2.21). Catalysed by fatty acyl-ACP thioesterase B: 103992592, 103999297, 103986019, 103975330, 103986595.
* Dodecanoyl-[acyl-carrier protein] => Dodecanoic acid. Dodecanoyl-[acyl-carrier protein] + H2O <=> Acyl-carrier protein + Dodecanoic acid (R04014, EC 3.1.2.14, 3.1.2.21). Catalysed by fatty acyl-ACP thioesterase B: 103992592, 103999297, 103986019, 103975330, 103986595.
* Tetradecanoyl-[acp] => Tetradecanoic acid. Tetradecanoyl-[acp] + H2O <=> Acyl-carrier protein + Tetradecanoic acid (R08159, EC 3.1.2.14). Catalysed by fatty acyl-ACP thioesterase B: 103992592, 103999297, 103986019, 103975330, 103986595.
* Hexadecanoyl-[acp] => Hexadecanoic acid. Hexadecanoyl-[acp] + H2O <=> Acyl-carrier protein + Hexadecanoic acid (R01706, EC 3.1.2.14). Catalysed by fatty acyl-ACP thioesterase B: 103992592, 103999297, 103986019, 103975330, 103986595.
* Hexadecanoyl-[acp] => Hexadecenoyl-[acyl-carrier protein]. Hexadecanoyl-[acp] + 2 Reduced ferredoxin + Oxygen + 2 H+ <=> Hexadecenoyl-[acyl-carrier protein] + 2 Oxidized ferredoxin + 2 H2O (R08161, EC 1.14.19.2). Catalysed by acyl-[acyl-carrier protein] desaturase: 103991122, 103995678, 103986750, 103993490, 103994155, 103992586, 103989250, 103986039.
* Hexadecenoyl-[acyl-carrier protein] => (9Z)-Hexadecenoic acid. Hexadecenoyl-[acyl-carrier protein] + H2O <=> Acyl-carrier protein + (9Z)-Hexadecenoic acid (R08162, EC 3.1.2.14). Catalysed by fatty acyl-ACP thioesterase A: 103993492.
* Long-chain fatty acid => Long-chain acyl-CoA. ATP + Long-chain fatty acid + CoA <=> AMP + Diphosphate + Long-chain acyl-CoA (R00390, EC 6.2.1.3). Catalysed by long-chain-fatty-acid---CoA ligase: 103979689, 103987799, 103971261, 103987074, 103995860, 103993123, 103994281, 103976051, 103995151, 103993316.
* Malonate => Malonyl-CoA. ATP + Malonate + CoA <=> AMP + Diphosphate + Malonyl-CoA (R12300, EC 6.2.1.76, 6.2.1.-). Catalysed by malonyl-CoA/methylmalonyl-CoA synthetase: 103975964.
* Long-chain acyl-[acyl-carrier protein] => Long-chain fatty acid. Long-chain acyl-[acyl-carrier protein] + H2O <=> Acyl-carrier protein + Long-chain fatty acid (R12329, EC 3.1.2.14, 3.1.2.21). Catalysed by fatty acyl-ACP thioesterase B: 103992592, 103999297, 103986019, 103975330, 103986595; fatty acyl-ACP thioesterase A: 103993492.

Other genes on the map:
* 103995337: acyl carrier protein 2, mitochondrial-like [K03955]
* 103975611: acyl carrier protein 3, mitochondrial [K03955]
* 104000750: acyl carrier protein 1, mitochondrial [K03955]
* 103998250: acyl carrier protein 2, mitochondrial-like [K03955]
* 103988761: acyl carrier protein 2, mitochondrial-like [K03955]

Name of this pathway: Fatty acid biosynthesis - Musa acuminata (dessert banana)
KEGG pathway mus00061
Class: Metabolism > Lipid metabolism

Modules complete in this genome:
* beta-Oxidation, acyl-CoA synthesis (M00086)
* Fatty acid biosynthesis, initiation (M00082)
* Fatty acid biosynthesis, elongation (M00083)
